A KEGG organism pathway
Organism: Candidatus Blochmannia vicinus (nom. nud.) (Prokaryotes > Bacteria > Enterobacteria > Blochmanniella)
Derived from the reference map by orthology, which does not show that the pathway is active here.

Reaction sequence 1
(1) beta-D-Glucose 6-phosphate => D-Glucono-1,5-lactone 6-phosphate. beta-D-Glucose 6-phosphate + NADP+ <=> D-Glucono-1,5-lactone 6-phosphate + NADPH + H+ (R02736, EC 1.1.1.363, 1.1.1.49). Catalysed by glucose-6-phosphate 1-dehydrogenase: zwf (M9408_00595). Alternatively: beta-D-Glucose 6-phosphate + NAD+ <=> D-Glucono-1,5-lactone 6-phosphate + NADH + H+ (R10907, EC 1.1.1.363). Catalysed by glucose-6-phosphate 1-dehydrogenase: zwf.
(2) D-Glucono-1,5-lactone 6-phosphate => 6-Phospho-D-gluconate. D-Glucono-1,5-lactone 6-phosphate + H2O <=> 6-Phospho-D-gluconate (R02035, EC 3.1.1.31). Catalysed by 6-phosphogluconolactonase: pgl (M9408_00030).
(3) 6-Phospho-D-gluconate => D-Ribulose 5-phosphate. 6-Phospho-D-gluconate + NADP+ <=> D-Ribulose 5-phosphate + CO2 + NADPH + H+ (R01528, EC 1.1.1.44). Catalysed by 6-phosphogluconate dehydrogenase: gnd (M9408_00700). Alternatively: 6-Phospho-D-gluconate + NAD+ <=> D-Ribulose 5-phosphate + CO2 + NADH + H+ (R10221, EC 1.1.1.343). Catalysed by 6-phosphogluconate dehydrogenase: gnd.

Reaction sequence 2 (genes listed for only part of it)
(1) beta-D-Glucose 6-phosphate => D-Glucono-1,5-lactone 6-phosphate. Reaction R02736 (zwf), as in step 1 of reaction sequence 1. Alternatively: Reaction R10907 (zwf), as in step 1 of reaction sequence 1.
(2) D-Glucono-1,5-lactone 6-phosphate => 6-Phospho-D-gluconate. Reaction R02035 (pgl), as in step 2 of reaction sequence 1.
(3) 6-Phospho-D-gluconate => D-Ribulose 5-phosphate. Reaction R01528 (gnd), as in step 3 of reaction sequence 1. Alternatively: Reaction R10221 (gnd), as in step 3 of reaction sequence 1.
(4) D-Ribulose 5-phosphate <=> D-Xylulose 5-phosphate (R01529, EC 5.1.3.1). Catalysed by ribulose-phosphate 3-epimerase: rpe (M9408_01220).
(5) From the product of step 3: D-Ribulose 5-phosphate <=> D-Ribose 5-phosphate. D-Ribose 5-phosphate <=> D-Ribulose 5-phosphate (R01056, EC 5.3.1.6). Catalysed by ribose 5-phosphate isomerase A: rpiA (M9408_02880).
(6) D-Ribose 5-phosphate + D-Xylulose 5-phosphate <=> Sedoheptulose 7-phosphate + D-Glyceraldehyde 3-phosphate. Sedoheptulose 7-phosphate + D-Glyceraldehyde 3-phosphate <=> D-Ribose 5-phosphate + D-Xylulose 5-phosphate (R01641, EC 2.2.1.1). Catalysed by transketolase: tkt (M9408_00930).
(7) Sedoheptulose 7-phosphate + D-Glyceraldehyde 3-phosphate <=> D-Erythrose 4-phosphate + D-Fructose 6-phosphate. Reaction R08575. No gene is listed for this step.
(8) D-Erythrose 4-phosphate + D-Xylulose 5-phosphate <=> D-Fructose 6-phosphate + D-Glyceraldehyde 3-phosphate. D-Fructose 6-phosphate + D-Glyceraldehyde 3-phosphate <=> D-Erythrose 4-phosphate + D-Xylulose 5-phosphate (R01067, EC 2.2.1.1). Catalysed by transketolase: tkt.
(9) D-Fructose 6-phosphate <=> alpha-D-Glucose 6-phosphate. alpha-D-Glucose 6-phosphate <=> D-Fructose 6-phosphate (R13199, EC 5.3.1.9). Catalysed by glucose-6-phosphate isomerase: pgi (M9408_01550).
(10) alpha-D-Glucose 6-phosphate <=> beta-D-Glucose 6-phosphate (R02739, EC 5.3.1.9). Catalysed by glucose-6-phosphate isomerase: pgi.

Reaction sequence 3 (genes listed for only part of it)
(1) D-Ribulose 5-phosphate + Formaldehyde <=> D-arabino-Hex-3-ulose 6-phosphate. Reaction R05338. No gene is listed for this step.
(2) D-arabino-Hex-3-ulose 6-phosphate <=> D-Fructose 6-phosphate. Reaction R05339. No gene is listed for this step.
(3) D-Fructose 6-phosphate => D-Fructose 1,6-bisphosphate. ATP + D-Fructose 6-phosphate <=> ADP + D-Fructose 1,6-bisphosphate (R00756, EC 2.7.1.11). Catalysed by 6-phosphofructokinase 1: pfkA (M9408_01390).
(4) D-Fructose 1,6-bisphosphate <=> D-Glyceraldehyde 3-phosphate. D-Fructose 1,6-bisphosphate <=> Glycerone phosphate + D-Glyceraldehyde 3-phosphate (R01068, EC 4.1.2.13). Catalysed by fructose-bisphosphate aldolase, class II: fbaA (M9408_02875).

Further reactions
- D-Ribose 5-phosphate <=> 5-Phospho-alpha-D-ribose 1-diphosphate. ATP + D-Ribose 5-phosphate <=> AMP + 5-Phospho-alpha-D-ribose 1-diphosphate (R01049, EC 2.7.6.1). Catalysed by ribose-phosphate pyrophosphokinase: M9408_00055.
- alpha-D-Glucose 6-phosphate <=> beta-D-Fructose 6-phosphate (R02740, EC 5.3.1.9). Catalysed by glucose-6-phosphate isomerase: pgi.
- alpha-D-Ribose 1-phosphate <=> D-Ribose 5-phosphate (R01057, EC 5.4.2.2). Catalysed by phosphoglucomutase: M9408_03250.

The pathway described above: Pentose phosphate pathway - Candidatus Blochmannia vicinus (nom. nud.)
KEGG pathway bvx00030
Class: Metabolism > Carbohydrate metabolism

The pentose phosphate pathway is a process of glucose turnover that produces NADPH as reducing equivalents and pentoses as essential parts of nucleotides. There are two different phases in the pathway. One is irreversible oxidative phase in which glucose-6P is converted to ribulose-5P by oxidative decarboxylation, and NADPH is generated. The other is reversible non-oxidative phase in which phosphorylated sugars are interconverted to generate xylulose-5P, ribulose-5P, and ribose-5P. Phosphoribosyl pyrophosphate (PRPP) formed from ribose-5P is an activated compound used in the biosynthesis of histidine and purine/pyrimidine nucleotides. This pathway map also shows the Entner-Doudoroff pathway where 6-P-gluconate is dehydrated and then cleaved into pyruvate and glyceraldehyde-3P.

Modules complete in this genome
- PRPP biosynthesis, ribose-5P => PRPP (M00005)
- Pentose phosphate pathway, oxidative phase, glucose-6P => ribulose-5P (M00006)
